Clusters of the STRING functional association network
Organism: Brachypodium distachyon

Mixed, incl. Protein of unknown function DUF707, and Seed dormancy control: LOC100831857, LOC100823205, A0A0Q3L8D9, LOC100831721, I1HCD4_BRADI
Mostly uncharacterized, incl. Seed dormancy control, and Regulation of asymmetric cell division: A0A0Q3EPZ9, A0A0Q3GCV7, A0A0Q3GVI5, A0A0Q3H1V3, A0A0Q3H252, A0A0Q3HZV0, LOC100839004, A0A0Q3ISP8, A0A0Q3NDX9, A0A2K2CU80, I1GLH0_BRADI, I1GZV9_BRADI, I1H1Z3_BRADI, I1I8M3_BRADI, I1IP15_BRADI, I1IR07_BRADI
Mixed, incl. Regulation of asymmetric cell division, and Protein of unknown function DUF829, TMEM53: A0A0Q3GCV7, A0A0Q3GVI5, A0A0Q3H1V3, A0A0Q3H252, A0A0Q3HZV0, I1GLH0_BRADI, I1GZV9_BRADI, I1H1Z3_BRADI, I1IP15_BRADI, I1IR07_BRADI
Mixed, incl. Regulation of asymmetric cell division, and Zinc finger protein 3-like: A0A0Q3GCV7, A0A0Q3GVI5, A0A0Q3HZV0, I1GZV9_BRADI, I1H1Z3_BRADI
Mostly uncharacterized, incl. Proximal/distal pattern formation, and (1->3)-beta-D-glucan binding: LOC104584262, LOC100835411, LOC100845471, A0A0Q3H5I8, LOC100845550, A0A0Q3L8C4, LOC100832508, A0A0Q3QZ67, A0A2K2CTI3, A0A2K2D4B8, LOC100828688, I1GMU3_BRADI, I1GNY8_BRADI, I1GPM5_BRADI, I1GQB0_BRADI, I1GTL3_BRADI, I1HBR1_BRADI, I1HH97_BRADI, I1HJD8_BRADI, I1HL69_BRADI, I1HQU0_BRADI, I1HTK9_BRADI, I1HU51_BRADI, I1IPH7_BRADI, I1ITP8_BRADI, I1IZV7_BRADI, I1J0V7_BRADI
Mixed, incl. Proximal/distal pattern formation, and (1->3)-beta-D-glucan binding: LOC104584262, A0A0Q3H5I8, A0A0Q3L8C4, A0A0Q3QZ67, A0A2K2CTI3, LOC100828688, I1GPM5_BRADI, I1GQB0_BRADI, I1GTL3_BRADI, I1HBR1_BRADI, I1HH97_BRADI, I1HJD8_BRADI, I1HL69_BRADI, I1HQU0_BRADI, I1HTK9_BRADI, I1HU51_BRADI, I1IPH7_BRADI, I1ITP8_BRADI, I1J0V7_BRADI
Mixed, incl. (1->3)-beta-D-glucan binding, and Proximal/distal pattern formation: LOC104584262, A0A0Q3QZ67, LOC100828688, I1HBR1_BRADI, I1HH97_BRADI, I1HJD8_BRADI
Peptidyl-diphthamide metabolic process: LOC100829227, A0A2K2D577, I1GQ00_BRADI, I1H5E2_BRADI, I1IDQ6_BRADI
Mixed, incl. Protein SPIRAL1-like, and Protein SAWADEE HOMEODOMAIN HOMOLOG 1/2: A0A0Q3H5I8, I1HTK9_BRADI, I1HU51_BRADI, I1IPH7_BRADI, I1J0V7_BRADI
Mixed, incl. Protein of unknown function DUF639, and Protein of unknown function DUF1005: LOC100835411, LOC100845471, LOC100845550, LOC100832508, A0A2K2D4B8, I1GMU3_BRADI
Mixed, incl. GEM-like protein, and Homeodomain, ZF-HD class: LOC100829140, LOC100827202, LOC100827193, LOC100823642, LOC100824630, A0A2K2DHV3, I1GNK3_BRADI, I1GTL2_BRADI, I1GVZ4_BRADI, I1HLR0_BRADI, I1I0R2_BRADI, I1I3J8_BRADI, I1I5Z6_BRADI, I1IE14_BRADI, I1IXV5_BRADI
Mixed, incl. Protein PSK SIMULATOR, and Wound healing: LOC100827202, LOC100823642, I1GNK3_BRADI, I1GTL2_BRADI, I1I0R2_BRADI, I1IE14_BRADI, I1IXV5_BRADI
Mixed, incl. Rubber elongation factor, and BTB And C-terminal Kelch: LOC100829140, LOC100827193, LOC100824630, A0A2K2DHV3, I1GVZ4_BRADI, I1HLR0_BRADI
Mixed, incl. GEM-like protein, and Homeodomain, ZF-HD class: I1GLQ6_BRADI, I1HAE4_BRADI, I1HDU3_BRADI, I1HFY7_BRADI, I1IZV8_BRADI
Mixed, incl. BAP29/BAP31, transmembrane domain, and Early nodulin 93 ENOD93 protein: A0A0Q3GCE2, I1H1N1_BRADI, I1H7K9_BRADI, I1HK79_BRADI, I1I3C6_BRADI
Mixed, incl. Regulation of binding, and MEKHLA domain: I1GPU7_BRADI, I1GQ25_BRADI, I1H3V5_BRADI, I1IRD7_BRADI, I1ISF6_BRADI
Clathrin light chain, and ProlycopenC2 and GRAM domain-containing protein At1g03370/At5g50170-like: LOC100825744, A0A0Q3IGE6, A0A0Q3JDX2, LOC100846355, LOC100827787, I1GV07_BRADI
Mixed, incl. Protein PSK SIMULATOR, and GEM-like protein: LOC100822412, LOC100824927, I1GVN3_BRADI, I1GWQ7_BRADI, I1HS39_BRADI, I1IBX0_BRADI, I1IKE4_BRADI
Sphingomyelin synthase activity, and AT-hook motif nuclear-localized protein: A0A0Q3L1Q0, LOC112271428, I1GUY5_BRADI, I1I7V3_BRADI, I1IAD0_BRADI
2OG-Fe(II) oxygenase superfamily, and DNA methylase, N-6 adenine-specific, conserved site: LOC100841984, LOC100833305, A0A2K2CJZ0, I1GLG0_BRADI, I1GSB7_BRADI, I1GZ03_BRADI, I1H0S2_BRADI, I1HM69_BRADI, I1I436_BRADI, I1IAI3_BRADI, I1IF74_BRADI, I1IT85_BRADI, I1J1H0_BRADI
Mixed, incl. QLQ, and Microtubule-associated protein 70: LOC100840596, LOC100844890, LOC100845407, LOC100824599, A0A2K2D2I4, I1H506_BRADI, I1H821_BRADI
DNA methylase, N-6 adenine-specific, conserved site, and Trm112-like: LOC100833305, A0A2K2CJZ0, I1GLG0_BRADI, I1GSB7_BRADI, I1H0S2_BRADI, I1HM69_BRADI, I1IAI3_BRADI
Regulatory protein NPR, and Seed dormancy control: LOC100845150, I1GPQ3_BRADI, I1H628_BRADI, I1HCY0_BRADI, I1HI58_BRADI, I1HS07_BRADI
Mixed, incl. AKT phosphorylates targets in the cytosol, and Protein SENSITIVE TO PROTON RHIZOTOXICITY 1/2: I1H874_BRADI, I1I018_BRADI, I1I544_BRADI, I1IH65_BRADI, I1ITT6_BRADI, I1J3E9_BRADI
Mostly uncharacterized, incl. COBRA, plant, and Xyloglucan biosynthetic process: LOC100838127, LOC100827096, LOC100837998, LOC100841516, A0A0Q3G5A2, A0A0Q3GU59, LOC100826094, LOC100838836, LOC100831307, A0A0Q3HVK2, LOC100844897, A0A0Q3I8Z5, LOC100845298, LOC100834225, A0A0Q3NIF4, LOC100842019, A0A2K2CJT5, A0A2K2D1I9, LOC100840412, I1GLM3_BRADI, I1GN46_BRADI, I1GQS4_BRADI, I1GRU8_BRADI, I1GSJ8_BRADI, I1GSU5_BRADI, I1GT61_BRADI, I1GZ37_BRADI, I1GZ99_BRADI, I1H1B3_BRADI, I1H2R1_BRADI, I1H4K6_BRADI, I1H6D4_BRADI, I1H7G9_BRADI, I1H8T7_BRADI, I1HAZ1_BRADI, I1HC24_BRADI, I1HG22_BRADI, I1HJ45_BRADI, I1HXF2_BRADI, I1HZZ6_BRADI, I1I117_BRADI, I1I4G3_BRADI, I1I4G4_BRADI, I1I6I9_BRADI, I1I974_BRADI, I1IA63_BRADI, I1IAQ7_BRADI, I1IFJ0_BRADI, I1IFY9_BRADI, I1IXH7_BRADI, I1J3I7_BRADI
Mostly uncharacterized, incl. COBRA, plant, and Microtubule-associated protein 70: LOC100838127, LOC100827096, LOC100837998, LOC100841516, A0A0Q3G5A2, A0A0Q3GU59, LOC100826094, LOC100838836, LOC100831307, LOC100844897, A0A0Q3I8Z5, LOC100845298, LOC100834225, A0A0Q3NIF4, LOC100842019, A0A2K2CJT5, A0A2K2D1I9, LOC100840412, I1GLM3_BRADI, I1GN46_BRADI, I1GQS4_BRADI, I1GSJ8_BRADI, I1GSU5_BRADI, I1GT61_BRADI, I1GZ99_BRADI, I1H1B3_BRADI, I1H2R1_BRADI, I1H4K6_BRADI, I1H7G9_BRADI, I1H8T7_BRADI, I1HAZ1_BRADI, I1HC24_BRADI, I1HG22_BRADI, I1HJ45_BRADI, I1HXF2_BRADI, I1HZZ6_BRADI, I1I117_BRADI, I1I4G3_BRADI, I1I6I9_BRADI, I1IA63_BRADI, I1IAQ7_BRADI, I1IFJ0_BRADI, I1IFY9_BRADI, I1IXH7_BRADI, I1J3I7_BRADI
Mixed, incl. COBRA, plant, and Microtubule-associated protein 70: LOC100838127, LOC100827096, LOC100837998, LOC100841516, A0A0Q3G5A2, A0A0Q3GU59, LOC100826094, LOC100838836, LOC100831307, LOC100844897, LOC100845298, LOC100834225, A0A0Q3NIF4, LOC100842019, A0A2K2CJT5, A0A2K2D1I9, LOC100840412, I1GLM3_BRADI, I1GN46_BRADI, I1GQS4_BRADI, I1GSJ8_BRADI, I1GSU5_BRADI, I1GT61_BRADI, I1GZ99_BRADI, I1H1B3_BRADI, I1H2R1_BRADI, I1H4K6_BRADI, I1H7G9_BRADI, I1H8T7_BRADI, I1HAZ1_BRADI, I1HC24_BRADI, I1HJ45_BRADI, I1HXF2_BRADI, I1I117_BRADI, I1I4G3_BRADI, I1I6I9_BRADI, I1IA63_BRADI, I1IFJ0_BRADI, I1IFY9_BRADI, I1J3I7_BRADI
Mixed, incl. COBRA, plant, and Microtubule-associated protein 70: LOC100827096, LOC100837998, LOC100841516, A0A0Q3G5A2, A0A0Q3GU59, LOC100838836, LOC100831307, LOC100844897, LOC100845298, LOC100834225, A0A0Q3NIF4, A0A2K2D1I9, I1GN46_BRADI, I1GSJ8_BRADI, I1GSU5_BRADI, I1GT61_BRADI, I1GZ99_BRADI, I1H1B3_BRADI, I1H2R1_BRADI, I1H4K6_BRADI, I1HC24_BRADI, I1HXF2_BRADI, I1I117_BRADI, I1I6I9_BRADI, I1IFY9_BRADI, I1J3I7_BRADI
Mixed, incl. COBRA, plant, and Microtubule-associated protein 70: LOC100827096, LOC100837998, LOC100841516, A0A0Q3G5A2, A0A0Q3GU59, LOC100831307, LOC100844897, LOC100845298, LOC100834225, A0A0Q3NIF4, A0A2K2D1I9, I1GN46_BRADI, I1GSJ8_BRADI, I1GSU5_BRADI, I1GT61_BRADI, I1GZ99_BRADI, I1H1B3_BRADI, I1H2R1_BRADI, I1HC24_BRADI, I1HXF2_BRADI, I1I6I9_BRADI
Mixed, incl. COBRA, plant, and Microtubule-associated protein 70: LOC100827096, LOC100837998, LOC100841516, A0A0Q3G5A2, A0A0Q3GU59, LOC100845298, A0A0Q3NIF4, A0A2K2D1I9, I1GN46_BRADI, I1GSJ8_BRADI, I1GSU5_BRADI, I1GT61_BRADI, I1GZ99_BRADI, I1H1B3_BRADI, I1HC24_BRADI, I1HXF2_BRADI
Mixed, incl. COBRA, plant, and Microtubule-associated protein 70: LOC100827096, LOC100841516, A0A0Q3G5A2, A0A0Q3GU59, LOC100845298, A0A0Q3NIF4, I1GSJ8_BRADI, I1GSU5_BRADI, I1H1B3_BRADI, I1HXF2_BRADI
Mixed, incl. Microtubule-associated protein 70, and RING/Ubox like zinc-binding domain: LOC100827096, A0A0Q3GU59, LOC100845298, A0A0Q3NIF4, I1H1B3_BRADI
Mixed, incl. B3 DNA binding domain, and Auxin efflux carrier, plant type: LOC100841516, A0A0Q3G5A2, I1GSJ8_BRADI, I1GSU5_BRADI, I1HXF2_BRADI
Mixed, incl. Basal part of cell, and Microtubule-associated protein 70: LOC100837998, A0A2K2D1I9, I1GN46_BRADI, I1GZ99_BRADI, I1HC24_BRADI
2OG-Fe(II) oxygenase superfamily: LOC100841984, I1GZ03_BRADI, I1I436_BRADI, I1IF74_BRADI, I1IT85_BRADI, I1J1H0_BRADI
Mixed, incl. Microtubule-associated protein 70, and Auxin efflux carrier, plant type: LOC100838836, I1H4K6_BRADI, I1I117_BRADI, I1IFY9_BRADI, I1J3I7_BRADI
Mixed, incl. BAP29/BAP31, transmembrane domain, and Xyloglucan fucosyltransferase: LOC100838127, LOC100826094, A0A2K2CJT5, LOC100840412, I1GLM3_BRADI, I1GQS4_BRADI, I1H7G9_BRADI, I1H8T7_BRADI, I1HAZ1_BRADI, I1HJ45_BRADI, I1IFJ0_BRADI
Mixed, incl. SMN complex, and Protein PSK SIMULATOR: A0A2K2CJT5, I1GLM3_BRADI, I1H7G9_BRADI, I1H8T7_BRADI, I1HJ45_BRADI
Mixed, incl. BAP29/BAP31, transmembrane domain, and MEKHLA domain: LOC100838127, LOC100826094, I1GQS4_BRADI, I1HAZ1_BRADI, I1IFJ0_BRADI
Mixed, incl. Glycosyltransferase 34, and Mucopolysaccharide metabolic process: A0A0Q3HVK2, I1GRU8_BRADI, I1GZ37_BRADI, I1H6D4_BRADI, I1I4G4_BRADI, I1I974_BRADI
